Central Metabolism in Rhodoblastus acidophilus DSM 137
Subsystem of EMBL GEMs Rhodoblastus acidophilus DSM 137, a genome-scale metabolic model of Rhodoblastus acidophilus DSM 137. It holds 4 reactions and 7 genes.
The model file names no subsystems; reactions are grouped by the subsystem or pathway that their identifiers have in BiGG, VMH, KEGG or MetaCyc, so a group may be only a fragment of its pathway.

- Myo-Inositol + NAD+ => H+ + NADH + 2-Inosose in the cytosol. Inositol 2-dehydrogenase (EC 1.1.1.18), encoded by WP_088519537.1.
- Acetoacetate + Succinyl-CoA => Acetoacetyl-CoA + Succinate in the cytosol. 3-oxoacid CoA-transferase (Succinyl-CoA: acetoacetate) (EC 2.8.3.5), encoded by WP_088519962.1 or (WP_088519961.1 and WP_088519962.1).
- ATP + Phosphate + Pyruvate => AMP + H+ + Phosphoenolpyruvate + Diphosphate in the cytosol. Pyruvate,phosphate dikinase. (EC 2.7.9.1), encoded by WP_088519190.1.
- CO2 + H2O + D-Ribulose 1,5-bisphosphate => 2 3-Phospho-D-glycerate + 2 H+ in the cytosol. Ribulose-bisphosphate carboxylase (EC 4.1.1.39), encoded by WP_088518856.1 or (WP_088518864.1 and WP_088518865.1).